Organism: Rattus norvegicus (translated from human by orthology)

Regulation collected from pathway and interaction resources:
- Mtor inhibits [this gene product] [ACSN, ARN, HINT, HPRD, InnateDB, IntAct, KEGG, PhosphoSite, REACH, RLIMS-P, SIGNOR, SPIKE, Sparser, Wang, iPTMnet, phosphoELM; PMID 11274345, 12150925, 12408816, 15755954, 17680028, 18000759, 19151919, 19225151, 19446321, 19568798, 19706736, 19864431, 21157483, 23524951, 25686248, 35904415, 21383122, 30093610, 32134989, 21258367, 21841070, 22770472, 22935535, 23136410, 24119841, 24343269, 24358342, 24389528, 24998849, 25026281, 25679763, 25759175, 26118643, 26417067, 26447757, 26589724, 26734992, 26750638, 26844203, 26869683, 26887051, 26906453, 27015562, 27246695, 27259258, 27314664, 27325266, 27334615, 27387347, 27541856, 27617292, 27629080, 27681874, 27731364, 27768524, 27935582, 28146421, 28366635, 28389629, 28464882, 28518135, 28674405, 28706950, 28778992, 28860574, 28987875, 29057166, 29066806, 29381763, 29507183, 29540819, 29631635, 29686608, 29722336, 29752434, 29787772, 29849901, 30127742, 30174616, 30311561, 30316042, 30327467, 30349462, 30571927, 30724690, 30729040, 30961637, 31409756, 31438969, 31451213, 31554253, 31691510, 31752345, 31797978, 31835918, 31877367, 31983731, 32093570, 32108411, 32296308, 32326050, 32411003, 32656262, 32681102, 32780724, 32792864, 33020404, 33066678, 33324654, 33717651, 33742137, 33966040, 34238932, 19690328, 21460634, 10995454, 17595159]
- Atg13 activates [this gene product] [AlzPathway, BioGRID, HINT, InnateDB, IntAct, Lit-BM-17, SPIKE, Wang; PMID 15197469, 27203176, 19225151, 19287211, 19597335, 20562859, 21460630, 21460634, 23524951, 25126726, 25686248, 25909887, 32707033, 33422265, 33450483, 35271311, 19211835, 23392225, 26018823, 19258318]
- Rptor acts on [this gene product] [ACSN, HINT, Sparser; PMID 11274345, 12150925, 12408816, 15755954, 17680028, 18000759, 19151919, 19225151, 19446321, 19568798, 19706736, 19864431, 21157483, 21460630, 25686248, 24119841]
- Prkaa1 (5'-AMP-activated protein kinase catalytic subunit alpha-1) activates [this gene product] [HINT, HPRD, PhosphoSite, RLIMS-P, SIGNOR, Sparser, iPTMnet, phosphoELM; PMID 20562859, 21072212, 21460634, 25686248, 24820971, 28389629, 32978258, 34224814, 34421918, 34654847, 34759263, 25980607, 27325266, 28295473, 32168879]
- Mlst8 acts on [this gene product] [ACSN, Sparser; PMID 11274345, 12150925, 12408816, 15755954, 17680028, 18000759, 19151919, 19225151, 19446321, 19568798, 19706736, 19864431, 21157483, 24119841]
- A6JFI0 activates [this gene product] [HINT, InnateDB, IntAct, Lit-BM-17, REACH, SPIKE; PMID 19225151, 20562859, 23524951, 25686248, 32707033, 33422265, 35271311, 19211835, 23392225, 28098577, 18443221, 18981720, 19258318]
- [this gene product] acts on [this gene product] [HINT, InnateDB, SPIKE, iPTMnet; PMID 19225151, 20562859, 23524951, 25551253, 30782972, 38232465, 18936157]
- Prkaa2 activates [this gene product] [HINT, SIGNOR, iPTMnet; PMID 20562859, 21072212, 19584320, 21205641]
- Prkag1 acts on [this gene product] [ARN, HINT; PMID 20562859, 21383122, 21072212, 25686248]
- Nedd4l inhibits [this gene product] [BioGRID, SIGNOR; PMID 31959741, 35607322, 27932573]
- Prkab1 (5'-AMP-activated protein kinase subunit beta-1) activates [this gene product] [HINT, IntAct, SIGNOR; PMID 21072212, 25686248, 21460634]
- Prkca inhibits [this gene product] [REACH, SIGNOR, Sparser; PMID 30154410, 30230261, 35931119]
- Smcr8 inhibits [this gene product] [HINT, SIGNOR; PMID 27103069, 30669939, 28195531]
- A6IK16 acts on [this gene product] [IntAct, REACH; PMID 25686248, 24449471]
- Pbk inhibits [this gene product] [PhosphoSite, REACH, SIGNOR; PMID 31378785, 32033142]
- Prkag2 acts on [this gene product] [SIGNOR; PMID 19584320, 21205641]
- Rab1A (Ras-related protein Rab-1A) activates [this gene product] [BioGRID, SIGNOR; PMID 23716696, 27334615]
- A6ITH7 inhibits [this gene product] [SIGNOR; PMID 26018823]
- A6KN76 acts on [this gene product] [ARN; PMID 23434374]
- Atf4 (Cyclic AMP-dependent transcription factor ATF-4) acts on [this gene product] [ARN; PMID 23078367]
- Kat5 activates [this gene product] [ARN; PMID 22539723]
- Klhl20 (Kelch-like protein 20) inhibits [this gene product] [SIGNOR; PMID 26687681]
- Mycbp2 inhibits [this gene product] [SIGNOR; PMID 31676756]
- Stk38l inhibits [this gene product] [SIGNOR; PMID 35670107]
- Tp53 (Cellular tumor antigen p53) acts on [this gene product] [ARN; PMID 21475306]
- Tp63 (Tumor protein 63) acts on [this gene product] [ARN; PMID 22356768]
- Traf6 activates [this gene product] [KEGG, SIGNOR; PMID 23524951]
- Trim27 inhibits [this gene product] [SIGNOR; PMID 35670107]
- Zkscan4 acts on [this gene product] [ARN; PMID 23434374]
- Signalling regulators without a cited paper, each inhibits [this gene product]: Ppp2ca, Ppp2cal1, Prkaca [KEGG]
- Esr1 regulates transcription of [this gene product] [HTRIdb; PMID 18414489]
- Smcr8 represses transcription of [this gene product] [SIGNOR; PMID 28195531]
- Binding partners, no direction known: C9orf72 [IntAct, KEGG; PMID 27334615]; G3bp1 [SPIKE; PMID 20562859]; Map1lc3a [ELM, HINT; PMID 31053714, 24290141, 28253953]; Map1lc3b [ELM, HINT, IntAct; PMID 31053714, 20562859, 24290141, 28253953]; Map1lc3b2 [ELM, HINT, IntAct; PMID 31053714, 20562859, 24290141, 28253953]; Usp10 [SPIKE; PMID 20562859]

Target: Ulk1
Identifier: D3ZMG0